Clusters of the STRING functional association network
Organism: Hyphopichia burtonii NRRL Y-1933

Membrane transport protein, and Single-stranded DNA helicase activity: HYPBUDRAFT_154271, HYPBUDRAFT_158121, HYPBUDRAFT_153625, HYPBUDRAFT_11643, HYPBUDRAFT_104611, A0A1E4RTG3
Lipase Rog1, and SUR7/PalI family: A0A1E4RF46, HYPBUDRAFT_112557, A0A1E4RGT1, HYPBUDRAFT_156653, HYPBUDRAFT_160539
Mixed, incl. Respiratory chain complex III assembly, and Ribonuclease T2-like: HYPBUDRAFT_184798, HYPBUDRAFT_90680, HYPBUDRAFT_154199, HYPBUDRAFT_113907, HYPBUDRAFT_149711, HYPBUDRAFT_242701, HYPBUDRAFT_142450, HYPBUDRAFT_142525, HYPBUDRAFT_153217, HYPBUDRAFT_153332, HYPBUDRAFT_110261, HYPBUDRAFT_109523, HYPBUDRAFT_109580, HYPBUDRAFT_110141, A0A1E4RMA2, HYPBUDRAFT_3572, A0A1E4RS41
Mixed, incl. Respiratory chain complex III assembly, and Mitochondrial magnesium ion transmembrane transport: HYPBUDRAFT_90680, HYPBUDRAFT_154199, HYPBUDRAFT_149711, HYPBUDRAFT_242701, HYPBUDRAFT_142450, HYPBUDRAFT_153332, HYPBUDRAFT_110261, HYPBUDRAFT_109523, HYPBUDRAFT_110141, HYPBUDRAFT_3572
Cbp3p-Cbp6 complex, and ACP-like superfamily: HYPBUDRAFT_154199, HYPBUDRAFT_142450, HYPBUDRAFT_153332, HYPBUDRAFT_110261, HYPBUDRAFT_3572
Mixed, incl. Ribonuclease T2-like, and Zinc finger, UBR-type: HYPBUDRAFT_184798, HYPBUDRAFT_113907, HYPBUDRAFT_153217, HYPBUDRAFT_109580, A0A1E4RMA2, A0A1E4RS41
Mixed, incl. Oligopeptide transmembrane transporter activity, and TP53 Regulates Transcription of Genes Involved in Cytochrome C Release: HYPBUDRAFT_154125, A0A1E4RE17, HYPBUDRAFT_153825, A0A1E4REM4, HYPBUDRAFT_13200, HYPBUDRAFT_157883, HYPBUDRAFT_162678, HYPBUDRAFT_7327, HYPBUDRAFT_6757, HYPBUDRAFT_212503, HYPBUDRAFT_111403, HYPBUDRAFT_110862, A0A1E4RH72, HYPBUDRAFT_109017, HYPBUDRAFT_156954, HYPBUDRAFT_109063, HYPBUDRAFT_139899, A0A1E4RKT1, HYPBUDRAFT_152595, HYPBUDRAFT_148383, HYPBUDRAFT_11399, HYPBUDRAFT_151993, HYPBUDRAFT_5278, HYPBUDRAFT_159412, HYPBUDRAFT_132725, A0A1E4RSJ0, HYPBUDRAFT_155181, A0A1E4RST9, A0A1E4RT39, HYPBUDRAFT_165083, A0A1E4RTU4
Oligopeptide transmembrane transporter activity, and Chloride channel, core: A0A1E4RE17, HYPBUDRAFT_153825, A0A1E4REM4, HYPBUDRAFT_13200, HYPBUDRAFT_157883, HYPBUDRAFT_162678, HYPBUDRAFT_7327, HYPBUDRAFT_6757, HYPBUDRAFT_212503, HYPBUDRAFT_111403, HYPBUDRAFT_110862, HYPBUDRAFT_109017, HYPBUDRAFT_156954, HYPBUDRAFT_109063, HYPBUDRAFT_5278, HYPBUDRAFT_132725, A0A1E4RSJ0, A0A1E4RST9, A0A1E4RT39, HYPBUDRAFT_165083, A0A1E4RTU4
Tetrapeptide transporter, OPT1/isp4: A0A1E4RE17, A0A1E4REM4, HYPBUDRAFT_162678, HYPBUDRAFT_6757, HYPBUDRAFT_212503, HYPBUDRAFT_111403, HYPBUDRAFT_5278, A0A1E4RSJ0, A0A1E4RST9, HYPBUDRAFT_165083, A0A1E4RTU4
Tripeptide transport, and Tetrapeptide transporter, OPT1/isp4: A0A1E4RE17, A0A1E4REM4, HYPBUDRAFT_212503, A0A1E4RSJ0, A0A1E4RTU4
Mixed, incl. F-box domain, and Tripartite DENN domain: HYPBUDRAFT_110862, HYPBUDRAFT_109017, HYPBUDRAFT_156954, HYPBUDRAFT_109063, A0A1E4RT39
TP53 Regulates Transcription of Genes Involved in Cytochrome C Release, and Yeast mitochondrial distribution and morphology (MDM) proteins: A0A1E4RH72, HYPBUDRAFT_152595, HYPBUDRAFT_148383, HYPBUDRAFT_11399, HYPBUDRAFT_151993, HYPBUDRAFT_159412, HYPBUDRAFT_155181
GAF-like domain superfamily, and Sugar (and other) transporter: HYPBUDRAFT_144392, HYPBUDRAFT_162043, HYPBUDRAFT_152690, HYPBUDRAFT_152800, HYPBUDRAFT_151476
Mixed, incl. Protein of unknown function DUF2722, and Protein-heme linkage: HYPBUDRAFT_88454, HYPBUDRAFT_153864, HYPBUDRAFT_204480, HYPBUDRAFT_148369, HYPBUDRAFT_164339, HYPBUDRAFT_151638
RMND1/Sif2-Sif3/Mrx10, DUF155, and Regulation of response to DNA damage stimulus: A0A1E4RFX7, A0A1E4RGA1, HYPBUDRAFT_162490, HYPBUDRAFT_147986, HYPBUDRAFT_102375
Neddylation, and S-phase kinase-associated protein 1-like: A0A1E4RC87, HYPBUDRAFT_150671, HYPBUDRAFT_153828, HYPBUDRAFT_153479, HYPBUDRAFT_7319, A0A1E4RFL9, HYPBUDRAFT_112067, HYPBUDRAFT_12606, A0A1E4RG09, A0A1E4RG61, HYPBUDRAFT_152881, HYPBUDRAFT_152886, HYPBUDRAFT_152895, A0A1E4RJF9, HYPBUDRAFT_107868, A0A1E4RKH5, HYPBUDRAFT_10065, A0A1E4RNL5, HYPBUDRAFT_136461, A0A1E4RQ08, A0A1E4RQ66, A0A1E4RQY6, A0A1E4RRB7, HYPBUDRAFT_102372, HYPBUDRAFT_179841, HYPBUDRAFT_151705
Mixed, incl. Cullin family protein binding, and Cullin: A0A1E4RC87, HYPBUDRAFT_12606, A0A1E4RG09, A0A1E4RG61, HYPBUDRAFT_152895, A0A1E4RJF9, HYPBUDRAFT_107868, A0A1E4RKH5, HYPBUDRAFT_10065, A0A1E4RNL5, A0A1E4RQ08, A0A1E4RQ66, A0A1E4RQY6, HYPBUDRAFT_179841
Cul3-RING ubiquitin ligase complex, and Protein neddylation: HYPBUDRAFT_12606, A0A1E4RG09, A0A1E4RKH5, HYPBUDRAFT_10065, A0A1E4RNL5, A0A1E4RQ08, HYPBUDRAFT_179841
NADH dehydrogenase complex, and Cellular respiration: HYPBUDRAFT_129694, HYPBUDRAFT_143395, HYPBUDRAFT_112742, HYPBUDRAFT_110753, HYPBUDRAFT_242308, HYPBUDRAFT_152615
Mixed, incl. Leucine-rich repeat domain superfamily: HYPBUDRAFT_154310, HYPBUDRAFT_168630, HYPBUDRAFT_114452, HYPBUDRAFT_11766, HYPBUDRAFT_97579
SKP1 component, POZ domain, and Nuclear SCF ubiquitin ligase complex: A0A1E4RC87, A0A1E4RG61, HYPBUDRAFT_152895, HYPBUDRAFT_107868, A0A1E4RQ66
COP9 signalosome, and Cul4-RING E3 ubiquitin ligase complex: HYPBUDRAFT_150671, HYPBUDRAFT_153828, HYPBUDRAFT_7319, A0A1E4RFL9, HYPBUDRAFT_112067, HYPBUDRAFT_152881, HYPBUDRAFT_136461, A0A1E4RRB7, HYPBUDRAFT_102372, HYPBUDRAFT_151705
COP9 signalosome: HYPBUDRAFT_150671, HYPBUDRAFT_7319, A0A1E4RFL9, HYPBUDRAFT_112067, HYPBUDRAFT_136461
Mixed, incl. Regulation of sister chromatid segregation, and Microtubule associated complex: HYPBUDRAFT_88244, A0A1E4RBS9, HYPBUDRAFT_159126, A0A1E4RC13, HYPBUDRAFT_129902, A0A1E4RCZ0, A0A1E4RDF4, A0A1E4RDQ4, A0A1E4RE41, A0A1E4RFE1, HYPBUDRAFT_242687, A0A1E4RG64, HYPBUDRAFT_12102, HYPBUDRAFT_153292, HYPBUDRAFT_214490, A0A1E4RHN6, A0A1E4RHZ7, A0A1E4RIC0, HYPBUDRAFT_6237, HYPBUDRAFT_97707, HYPBUDRAFT_149138, HYPBUDRAFT_147901, A0A1E4RK33, HYPBUDRAFT_96514, A0A1E4RKF4, HYPBUDRAFT_137805, A0A1E4RL17, A0A1E4RL20, A0A1E4RL49, A0A1E4RL86, A0A1E4RLA9, HYPBUDRAFT_161572, A0A1E4RLM0, A0A1E4RM86, A0A1E4RMK7, HYPBUDRAFT_120766, A0A1E4RP50, A0A1E4RP88, HYPBUDRAFT_239197, A0A1E4RQ04, A0A1E4RQ37, HYPBUDRAFT_151193, A0A1E4RQ94, A0A1E4RQF6, A0A1E4RQK3, A0A1E4RQM0, HYPBUDRAFT_102980, A0A1E4RR27, HYPBUDRAFT_3744, A0A1E4RRF8, A0A1E4RRG1, HYPBUDRAFT_132406, HYPBUDRAFT_101133, A0A1E4RSJ7, HYPBUDRAFT_89454, HYPBUDRAFT_151657, HYPBUDRAFT_151828
Mixed, incl. Regulation of chromosome separation, and CDK-mediated phosphorylation and removal of Cdc6: HYPBUDRAFT_88244, A0A1E4RBS9, A0A1E4RC13, HYPBUDRAFT_129902, A0A1E4RCZ0, A0A1E4RDF4, A0A1E4RE41, HYPBUDRAFT_242687, A0A1E4RG64, HYPBUDRAFT_153292, HYPBUDRAFT_214490, A0A1E4RHN6, HYPBUDRAFT_6237, HYPBUDRAFT_97707, HYPBUDRAFT_149138, HYPBUDRAFT_147901, A0A1E4RK33, A0A1E4RKF4, HYPBUDRAFT_137805, A0A1E4RL17, A0A1E4RL20, A0A1E4RL49, A0A1E4RL86, HYPBUDRAFT_161572, A0A1E4RLM0, A0A1E4RM86, A0A1E4RMK7, A0A1E4RP50, A0A1E4RP88, HYPBUDRAFT_239197, A0A1E4RQ04, HYPBUDRAFT_151193, A0A1E4RQ94, A0A1E4RQK3, A0A1E4RQM0, HYPBUDRAFT_102980, A0A1E4RR27, HYPBUDRAFT_3744, A0A1E4RRF8, HYPBUDRAFT_132406, HYPBUDRAFT_151828
Regulation of chromosome separation, and CDK-mediated phosphorylation and removal of Cdc6: HYPBUDRAFT_88244, A0A1E4RBS9, A0A1E4RC13, HYPBUDRAFT_129902, A0A1E4RCZ0, A0A1E4RDF4, A0A1E4RE41, HYPBUDRAFT_242687, HYPBUDRAFT_153292, HYPBUDRAFT_214490, A0A1E4RHN6, HYPBUDRAFT_6237, HYPBUDRAFT_97707, A0A1E4RK33, A0A1E4RKF4, HYPBUDRAFT_137805, A0A1E4RL17, A0A1E4RL20, A0A1E4RL49, A0A1E4RL86, HYPBUDRAFT_161572, A0A1E4RLM0, A0A1E4RM86, A0A1E4RMK7, A0A1E4RP50, A0A1E4RP88, A0A1E4RQ04, HYPBUDRAFT_151193, A0A1E4RQK3, A0A1E4RQM0, A0A1E4RR27, HYPBUDRAFT_3744, A0A1E4RRF8, HYPBUDRAFT_132406, HYPBUDRAFT_151828
Anaphase-promoting complex, and Inactivation of APC/C via direct inhibition of the APC/C complex: HYPBUDRAFT_88244, A0A1E4RBS9, HYPBUDRAFT_129902, HYPBUDRAFT_242687, HYPBUDRAFT_153292, A0A1E4RHN6, HYPBUDRAFT_6237, HYPBUDRAFT_97707, A0A1E4RK33, HYPBUDRAFT_137805, A0A1E4RL17, A0A1E4RL86, HYPBUDRAFT_161572, A0A1E4RM86, A0A1E4RP50, A0A1E4RQ04, A0A1E4RQK3, HYPBUDRAFT_3744, A0A1E4RRF8, HYPBUDRAFT_151828
Anaphase-promoting complex, and Inactivation of APC/C via direct inhibition of the APC/C complex: HYPBUDRAFT_88244, A0A1E4RBS9, HYPBUDRAFT_129902, HYPBUDRAFT_242687, A0A1E4RHN6, HYPBUDRAFT_97707, A0A1E4RK33, A0A1E4RL17, A0A1E4RL86, A0A1E4RM86, A0A1E4RP50, A0A1E4RQ04, A0A1E4RQK3, HYPBUDRAFT_3744, HYPBUDRAFT_151828
Protein K11-linked ubiquitination, and Anaphase-promoting complex, cyclosome, subunit 3: HYPBUDRAFT_88244, HYPBUDRAFT_129902, HYPBUDRAFT_242687, HYPBUDRAFT_97707, A0A1E4RK33, A0A1E4RQ04, A0A1E4RQK3, HYPBUDRAFT_3744, HYPBUDRAFT_151828
Regulation of transcription involved in G1/S transition of mitotic cell cycle, and Polo-like kinase mediated events: A0A1E4RC13, A0A1E4RCZ0, A0A1E4RDF4, A0A1E4RE41, HYPBUDRAFT_214490, A0A1E4RKF4, A0A1E4RL20, A0A1E4RL49, A0A1E4RMK7, A0A1E4RP88, HYPBUDRAFT_151193, A0A1E4RQM0, A0A1E4RR27
Polo-like kinase mediated events, and Cyclin A/B-like: A0A1E4RCZ0, A0A1E4RDF4, A0A1E4RE41, A0A1E4RMK7, A0A1E4RR27
MBF transcription complex, and Positive regulation of DNA repair: A0A1E4RC13, A0A1E4RKF4, A0A1E4RL49, A0A1E4RP88, A0A1E4RQM0
Mixed, incl. ARID/BRIGHT DNA binding domain, and Malaria: A0A1E4RG64, HYPBUDRAFT_149138, HYPBUDRAFT_147901, HYPBUDRAFT_239197, A0A1E4RQ94, HYPBUDRAFT_102980
Microtubule, and Dynein complex: HYPBUDRAFT_159126, A0A1E4RFE1, HYPBUDRAFT_12102, A0A1E4RHZ7, A0A1E4RIC0, HYPBUDRAFT_96514, A0A1E4RLA9, HYPBUDRAFT_120766, A0A1E4RQ37, A0A1E4RQF6, A0A1E4RRG1, A0A1E4RSJ7, HYPBUDRAFT_151657
Kinesin motor domain, conserved site: A0A1E4RHZ7, A0A1E4RIC0, A0A1E4RLA9, A0A1E4RQ37, A0A1E4RSJ7
Dynein complex, and Tubulin/FtsZ family, C-terminal domain: HYPBUDRAFT_159126, A0A1E4RFE1, HYPBUDRAFT_12102, A0A1E4RQF6, A0A1E4RRG1
Mostly uncharacterized, incl. Leucine-rich repeat, and Protein tyrosine phosphatase, catalytic domain: HYPBUDRAFT_115744, HYPBUDRAFT_184627, A0A1E4RC18, HYPBUDRAFT_8283, HYPBUDRAFT_13563, HYPBUDRAFT_144911, HYPBUDRAFT_154193, A0A1E4RCC9, A0A1E4RCI2, HYPBUDRAFT_229430, HYPBUDRAFT_8433, HYPBUDRAFT_150472, A0A1E4RDI2, HYPBUDRAFT_243239, HYPBUDRAFT_154115, HYPBUDRAFT_7689, A0A1E4RE93, HYPBUDRAFT_112902, HYPBUDRAFT_158471, HYPBUDRAFT_143806, HYPBUDRAFT_242520, A0A1E4RFY8, HYPBUDRAFT_12752, HYPBUDRAFT_111949, HYPBUDRAFT_241613, A0A1E4RGH3, A0A1E4RGQ9, HYPBUDRAFT_7096, A0A1E4RHP9, HYPBUDRAFT_148635, HYPBUDRAFT_11718, HYPBUDRAFT_109675, HYPBUDRAFT_108845, HYPBUDRAFT_152509, HYPBUDRAFT_161220, HYPBUDRAFT_147981, HYPBUDRAFT_122679, A0A1E4RKN9, HYPBUDRAFT_239728, A0A1E4RLF9, HYPBUDRAFT_123721, HYPBUDRAFT_160298, HYPBUDRAFT_147099, HYPBUDRAFT_155695, HYPBUDRAFT_152003, HYPBUDRAFT_238661, HYPBUDRAFT_135245, HYPBUDRAFT_10229, HYPBUDRAFT_238782, HYPBUDRAFT_135823, A0A1E4RPH1, HYPBUDRAFT_151197, HYPBUDRAFT_151435, HYPBUDRAFT_151401, HYPBUDRAFT_173887, A0A1E4RS50, A0A1E4RS52, HYPBUDRAFT_103514
Mostly uncharacterized, incl. Leucine-rich repeat, and Protein tyrosine phosphatase, catalytic domain: HYPBUDRAFT_115744, A0A1E4RC18, HYPBUDRAFT_8283, HYPBUDRAFT_13563, HYPBUDRAFT_144911, HYPBUDRAFT_154193, A0A1E4RCC9, A0A1E4RCI2, HYPBUDRAFT_229430, HYPBUDRAFT_8433, HYPBUDRAFT_150472, A0A1E4RDI2, HYPBUDRAFT_243239, HYPBUDRAFT_154115, HYPBUDRAFT_7689, A0A1E4RE93, HYPBUDRAFT_112902, HYPBUDRAFT_158471, HYPBUDRAFT_143806, HYPBUDRAFT_242520, A0A1E4RFY8, HYPBUDRAFT_12752, HYPBUDRAFT_111949, HYPBUDRAFT_241613, A0A1E4RGH3, A0A1E4RGQ9, HYPBUDRAFT_7096, A0A1E4RHP9, HYPBUDRAFT_148635, HYPBUDRAFT_109675, HYPBUDRAFT_108845, HYPBUDRAFT_161220, HYPBUDRAFT_147981, HYPBUDRAFT_122679, A0A1E4RKN9, HYPBUDRAFT_239728, A0A1E4RLF9, HYPBUDRAFT_123721, HYPBUDRAFT_147099, HYPBUDRAFT_155695, HYPBUDRAFT_152003, HYPBUDRAFT_238661, HYPBUDRAFT_135245, HYPBUDRAFT_10229, HYPBUDRAFT_238782, HYPBUDRAFT_135823, A0A1E4RPH1, HYPBUDRAFT_151435, HYPBUDRAFT_151401, HYPBUDRAFT_173887, A0A1E4RS50, A0A1E4RS52
Mostly uncharacterized, incl. Protein tyrosine phosphatase, catalytic domain, and Leucine-rich repeat: A0A1E4RC18, HYPBUDRAFT_8283, HYPBUDRAFT_13563, HYPBUDRAFT_144911, HYPBUDRAFT_154193, A0A1E4RCC9, A0A1E4RCI2, HYPBUDRAFT_8433, HYPBUDRAFT_150472, A0A1E4RDI2, HYPBUDRAFT_243239, HYPBUDRAFT_154115, HYPBUDRAFT_7689, A0A1E4RE93, HYPBUDRAFT_112902, HYPBUDRAFT_158471, HYPBUDRAFT_143806, HYPBUDRAFT_242520, A0A1E4RFY8, HYPBUDRAFT_12752, HYPBUDRAFT_111949, A0A1E4RGH3, A0A1E4RGQ9, HYPBUDRAFT_7096, A0A1E4RHP9, HYPBUDRAFT_148635, HYPBUDRAFT_109675, HYPBUDRAFT_108845, HYPBUDRAFT_161220, HYPBUDRAFT_147981, HYPBUDRAFT_122679, A0A1E4RKN9, HYPBUDRAFT_239728, A0A1E4RLF9, HYPBUDRAFT_123721, HYPBUDRAFT_152003, HYPBUDRAFT_238661, HYPBUDRAFT_135245, HYPBUDRAFT_10229, HYPBUDRAFT_238782, HYPBUDRAFT_135823, A0A1E4RPH1, HYPBUDRAFT_151435, HYPBUDRAFT_173887, A0A1E4RS50, A0A1E4RS52
Mostly uncharacterized, incl. Protein tyrosine phosphatase, catalytic domain, and Pentose and glucuronate interconversions: A0A1E4RC18, HYPBUDRAFT_8283, HYPBUDRAFT_13563, A0A1E4RCC9, A0A1E4RCI2, HYPBUDRAFT_8433, HYPBUDRAFT_150472, HYPBUDRAFT_243239, HYPBUDRAFT_154115, A0A1E4RE93, HYPBUDRAFT_112902, HYPBUDRAFT_158471, HYPBUDRAFT_143806, HYPBUDRAFT_242520, HYPBUDRAFT_12752, A0A1E4RGH3, A0A1E4RGQ9, HYPBUDRAFT_7096, A0A1E4RHP9, HYPBUDRAFT_148635, HYPBUDRAFT_109675, HYPBUDRAFT_108845, HYPBUDRAFT_161220, HYPBUDRAFT_147981, HYPBUDRAFT_122679, HYPBUDRAFT_239728, A0A1E4RLF9, HYPBUDRAFT_123721, HYPBUDRAFT_152003, HYPBUDRAFT_238661, HYPBUDRAFT_135245, A0A1E4RPH1, HYPBUDRAFT_151435, HYPBUDRAFT_173887, A0A1E4RS50, A0A1E4RS52
